A KEGG organism pathway
Organism: Penaeus monodon (black tiger shrimp) (Eukaryotes > Animals > other Arthropods > Crustaceans)
Genes are placed on KEGG's reference pathway by orthology. The organism may not use every step.

Reaction sequence 1
(1) sn-Glycerol 3-phosphate => 1-Acyl-sn-glycerol 3-phosphate. sn-Glycerol 3-phosphate + Acyl-CoA <=> 1-Acyl-sn-glycerol 3-phosphate + CoA (R00851, EC 2.3.1.15). Catalysed by glycerol-3-phosphate O-acyltransferase 1/2: 119582708; glycerol-3-phosphate O-acyltransferase 3/4: Gpat4 (119586933), 119591168, 119591375, 119591496.
(2) 1-Acyl-sn-glycerol 3-phosphate => Phosphatidate. Phosphatidate + CoA <=> 1-Acyl-sn-glycerol 3-phosphate + Acyl-CoA (R02241, EC 2.3.1.51). Catalysed by lysophosphatidate acyltransferase: 119591925; lysocardiolipin and lysophospholipid acyltransferase: 119579038; lysophosphatidic acid acyltransferase / lysophosphatidylinositol acyltransferase: 119575570; lysophosphatidiate acyltransferase: 119573319.
(3) Phosphatidate => 1,2-Diacyl-sn-glycerol. Phosphatidate + H2O <=> 1,2-Diacyl-sn-glycerol + Orthophosphate (R02239, EC 3.1.3.4). Catalysed by phospholipid phosphatase: 119588738, 119588783; phosphatidate phosphatase LPIN: Lpin (119586002); diacylglycerol diphosphate phosphatase / phosphatidate phosphatase: 119579342.
(4) 1,2-Diacyl-sn-glycerol => Triacylglycerol. Triacylglycerol + CoA <=> 1,2-Diacyl-sn-glycerol + Acyl-CoA (R02251, EC 2.3.1.20). Catalysed by diacylglycerol O-acyltransferase 1: mdy (119588678).

Reaction sequence 2
(1) Triacylglycerol => 1,2-Diacyl-sn-glycerol. Triacylglycerol + H2O <=> 1,2-Diacyl-sn-glycerol + Fatty acid (R02250, EC 3.1.1.3). Catalysed by bile salt-stimulated lipase: 119590333; pancreatic triacylglycerol lipase: 119568255, 119587131, 119597789.
(2) 1,2-Diacyl-sn-glycerol => 1-Acylglycerol. 1,2-Diacyl-sn-glycerol + H2O <=> 1-Acylglycerol + Fatty acid (R02687, EC 3.1.1.3). Catalysed by bile salt-stimulated lipase: 119590333; pancreatic triacylglycerol lipase: 119568255, 119587131, 119597789.
(3) 1-Acylglycerol => Glycerol. 1-Acylglycerol + H2O <=> Glycerol + Fatty acid (R01351, EC 3.1.1.23). Catalysed by acylglycerol lipase: 119581207; abhydrolase domain-containing protein 16A: 119581799.

Further reactions
Glycerol => sn-Glycerol 3-phosphate. ATP + Glycerol <=> ADP + sn-Glycerol 3-phosphate (R00847, EC 2.7.1.30). Catalysed by glycerol kinase: Gk1 (119574229), mri (119592523).
1,2-Diacyl-sn-glycerol => Phosphatidate. ATP + 1,2-Diacyl-sn-glycerol <=> ADP + Phosphatidate (R02240, EC 2.7.1.107). Catalysed by diacylglycerol kinase (ATP): rdgA (119576387), Dgk (119589882), 119591351, Dgkepsilon (119595075), 119596343.
Glycerone => Glycerone phosphate. ATP + Glycerone <=> ADP + Glycerone phosphate (R01011, EC 2.7.1.29). Catalysed by triose/dihydroxyacetone kinase / FAD-AMP lyase (cyclizing): 119599458.
Glycerol <=> D-Glyceraldehyde. Glycerol + NAD+ <=> D-Glyceraldehyde + NADH + H+ (R01036, EC 1.1.1.21). Catalysed by aldehyde reductase: 119582643.
D-Glyceraldehyde <=> D-Glycerate. D-Glyceraldehyde + NAD+ + H2O <=> D-Glycerate + NADH + H+ (R01752, EC 1.2.1.3). Catalysed by aldehyde dehydrogenase (NAD+): 119571262, 119576046, Aldh (119580967), 119584421; aldehyde dehydrogenase family 9 member A1: 119579016; aldehyde dehydrogenase family 7 member A1: Aldh7A1 (119581904).
D-Glycerate => 2-Phospho-D-glycerate. D-Glycerate + ATP <=> 2-Phospho-D-glycerate + ADP (R08572, EC 2.7.1.165). Catalysed by glycerate 2-kinase: 119585680, 119587139.
Glycerol <=> D-Glyceraldehyde. Glycerol + NADP+ <=> D-Glyceraldehyde + NADPH + H+ (R01041, EC 1.1.1.2, 1.1.1.21). Catalysed by alcohol dehydrogenase (NADP+): 119572502, 119578747, 119578748, 119578749, 119589367, 119598596, 119598597; aldehyde reductase: 119582643.

Name of this pathway: Glycerolipid metabolism - Penaeus monodon (black tiger shrimp)
KEGG pathway pmoo00561
Class: Metabolism > Lipid metabolism

Modules complete in this genome
Acylglycerol degradation (M00098)
Triacylglycerol biosynthesis (M00089)
